EMBL GEMs Cellulomonas gilvus ATCC 13127: Pyruvate metabolism
Organism: Cellulomonas gilvus ATCC 13127
8 reactions and 8 genes.
The model file names no subsystems; reactions are grouped by the subsystem or pathway that their identifiers have in BiGG, VMH, KEGG or MetaCyc, so a group may be only a fragment of its pathway.

1. Acetaldehyde dehydrogenase (acetylating) (ACALD), EC 1.2.1.10
   Acetaldehyde + CoA + NAD+ ⇌ Acetyl-CoA + H+ + NADH  (cytosol)
   Genes: WP_049785645.1

2. Phosphotransacetylase (PTAr), EC 2.3.1.8
   Acetyl-CoA + Phosphate ⇌ Acetyl phosphate + CoA  (cytosol)
   Genes: WP_013882939.1

3. Acetate kinase (ACKr), EC 2.7.2.15
   Acetate + ATP ⇌ Acetyl phosphate + ADP  (cytosol)
   Genes: WP_013882938.1

4. Acetyl-CoA synthetase (ACS), EC 6.2.1.1
   Acetate + ATP + CoA → Acetyl-CoA + AMP + Diphosphate  (cytosol)
   Genes: WP_013884652.1

5. Aldose reductase (acetol) (ALR3)
   Acetol + H+ + NADPH → (S)-Propane-1,2-diol + NADP+  (cytosol)

6. (S)-Malate:(acceptor) oxidoreductase (DMALRED), EC 1.1.5.4
   FAD + L-Malate → FADH2 + Oxaloacetate  (cytosol)
   Genes: WP_013883715.1

7. D-lactate dehydrogenase (LDH_D), EC 1.1.1.28
   D-Lactate + NAD+ ⇌ H+ + NADH + Pyruvate  (cytosol)
   Genes: WP_081465329.1

8. Pyruvate formate lyase (PFL), EC 2.3.1.54
   CoA + Pyruvate → Acetyl-CoA + Formate  (cytosol)
   Genes: WP_013883518.1 or (WP_013883518.1 and WP_013883519.1)